Clusters of the STRING functional association network
Organism: Calidris pugnax

Mixed, incl. Virion, and Negative regulation of mRNA metabolic process: GRSF1 (G-rich RNA sequence binding factor 1); EWSR1 (EWS RNA binding protein 1); ENSCPUP00000002921 (annotation not available); HNRNPLL (Heterogeneous nuclear ribonucleoprotein L like); ENSCPUP00000003969 (annotation not available); ENSCPUP00000003974 (annotation not available); ENSCPUP00000003978 (annotation not available); PCBP2 (poly(rC) binding protein 2); HNRNPH1 (Heterogeneous nuclear ribonucleoprotein H1); HNRNPAB (Heterogeneous nuclear ribonucleoprotein A/B); HNRNPA0 (Heterogeneous nuclear ribonucleoprotein A0); HNRNPU (Heterogeneous nuclear ribonucleoprotein U); SRSF2 (Serine and arginine rich splicing factor 2); PCBP4 (poly(rC) binding protein 4); TAF15 (TATA-box binding protein associated factor 15); HNRNPA3 (Heterogeneous nuclear ribonucleoprotein A3); HNRNPM (Heterogeneous nuclear ribonucleoprotein M); CIRBP (Cold inducible RNA binding protein); RBMX (RNA binding motif protein X-linked); PTBP1 (Polypyrimidine tract binding protein 1); LOC106887971 (Serine/arginine-rich splicing factor 5-like); SRSF5 (Serine and arginine rich splicing factor 5); SRSF3 (Serine and arginine rich splicing factor 3); SRSF6 (Serine and arginine rich splicing factor 6); SYNCRIP (Synaptotagmin binding cytoplasmic RNA interacting protein); RALY (RALY heterogeneous nuclear ribonucleoprotein); ENSCPUP00000014913 (annotation not available); HNRNPA2B1 (Heterogeneous nuclear ribonucleoprotein A2/B1); TRA2A (Transformer 2 alpha homolog); IGF2BP3 (Insulin like growth factor 2 mRNA binding protein 3); HNRNPH3 (Heterogeneous nuclear ribonucleoprotein H3); SRSF1 (Serine and arginine rich splicing factor 1); HNRNPDL (Heterogeneous nuclear ribonucleoprotein D like); HNRNPD (Heterogeneous nuclear ribonucleoprotein D); FUS (RNA-binding protein FUS-like); PTBP3 (Polypyrimidine tract binding protein 3); SRPK2 (SRSF protein kinase 2); HNRNPR (Heterogeneous nuclear ribonucleoprotein R); SRSF4 (Serine and arginine rich splicing factor 4); PCBP3 (poly(rC) binding protein 3); HNRNPK (Heterogeneous nuclear ribonucleoprotein K); SRSF11 (Serine and arginine rich splicing factor 11); RALYL (RALY RNA binding protein like); ENSCPUP00000023633 (annotation not available); SRSF10 (Serine and arginine rich splicing factor 10); ENSCPUP00000024150 (annotation not available); ENSCPUP00000024516 (annotation not available); TARDBP (TAR DNA binding protein); SRPK1 (SRSF protein kinase 1); ENSCPUP00000029625 (annotation not available); YBX1 (Y-box binding protein 1)
Virion, and RHOBTB1 GTPase cycle: GRSF1 (G-rich RNA sequence binding factor 1); EWSR1 (EWS RNA binding protein 1); ENSCPUP00000002921 (annotation not available); HNRNPLL (Heterogeneous nuclear ribonucleoprotein L like); PCBP2 (poly(rC) binding protein 2); HNRNPH1 (Heterogeneous nuclear ribonucleoprotein H1); HNRNPAB (Heterogeneous nuclear ribonucleoprotein A/B); HNRNPA0 (Heterogeneous nuclear ribonucleoprotein A0); HNRNPU (Heterogeneous nuclear ribonucleoprotein U); TAF15 (TATA-box binding protein associated factor 15); HNRNPA3 (Heterogeneous nuclear ribonucleoprotein A3); HNRNPM (Heterogeneous nuclear ribonucleoprotein M); CIRBP (Cold inducible RNA binding protein); RBMX (RNA binding motif protein X-linked); PTBP1 (Polypyrimidine tract binding protein 1); SYNCRIP (Synaptotagmin binding cytoplasmic RNA interacting protein); RALY (RALY heterogeneous nuclear ribonucleoprotein); HNRNPA2B1 (Heterogeneous nuclear ribonucleoprotein A2/B1); IGF2BP3 (Insulin like growth factor 2 mRNA binding protein 3); HNRNPH3 (Heterogeneous nuclear ribonucleoprotein H3); HNRNPDL (Heterogeneous nuclear ribonucleoprotein D like); HNRNPD (Heterogeneous nuclear ribonucleoprotein D); FUS (RNA-binding protein FUS-like); PTBP3 (Polypyrimidine tract binding protein 3); HNRNPR (Heterogeneous nuclear ribonucleoprotein R); PCBP3 (poly(rC) binding protein 3); HNRNPK (Heterogeneous nuclear ribonucleoprotein K); RALYL (RALY RNA binding protein like); ENSCPUP00000023633 (annotation not available); ENSCPUP00000024150 (annotation not available); ENSCPUP00000024516 (annotation not available); TARDBP (TAR DNA binding protein); YBX1 (Y-box binding protein 1)
Virion, and RHOBTB1 GTPase cycle: GRSF1 (G-rich RNA sequence binding factor 1); EWSR1 (EWS RNA binding protein 1); ENSCPUP00000002921 (annotation not available); HNRNPLL (Heterogeneous nuclear ribonucleoprotein L like); PCBP2 (poly(rC) binding protein 2); HNRNPH1 (Heterogeneous nuclear ribonucleoprotein H1); HNRNPAB (Heterogeneous nuclear ribonucleoprotein A/B); HNRNPA0 (Heterogeneous nuclear ribonucleoprotein A0); HNRNPU (Heterogeneous nuclear ribonucleoprotein U); TAF15 (TATA-box binding protein associated factor 15); HNRNPA3 (Heterogeneous nuclear ribonucleoprotein A3); HNRNPM (Heterogeneous nuclear ribonucleoprotein M); CIRBP (Cold inducible RNA binding protein); RBMX (RNA binding motif protein X-linked); PTBP1 (Polypyrimidine tract binding protein 1); SYNCRIP (Synaptotagmin binding cytoplasmic RNA interacting protein); RALY (RALY heterogeneous nuclear ribonucleoprotein); HNRNPA2B1 (Heterogeneous nuclear ribonucleoprotein A2/B1); HNRNPH3 (Heterogeneous nuclear ribonucleoprotein H3); HNRNPDL (Heterogeneous nuclear ribonucleoprotein D like); HNRNPD (Heterogeneous nuclear ribonucleoprotein D); FUS (RNA-binding protein FUS-like); PTBP3 (Polypyrimidine tract binding protein 3); HNRNPK (Heterogeneous nuclear ribonucleoprotein K); RALYL (RALY RNA binding protein like); ENSCPUP00000024150 (annotation not available); ENSCPUP00000024516 (annotation not available); TARDBP (TAR DNA binding protein)
Virion, and RHOBTB1 GTPase cycle: EWSR1 (EWS RNA binding protein 1); ENSCPUP00000002921 (annotation not available); HNRNPLL (Heterogeneous nuclear ribonucleoprotein L like); HNRNPH1 (Heterogeneous nuclear ribonucleoprotein H1); HNRNPAB (Heterogeneous nuclear ribonucleoprotein A/B); HNRNPA0 (Heterogeneous nuclear ribonucleoprotein A0); HNRNPU (Heterogeneous nuclear ribonucleoprotein U); TAF15 (TATA-box binding protein associated factor 15); HNRNPA3 (Heterogeneous nuclear ribonucleoprotein A3); HNRNPM (Heterogeneous nuclear ribonucleoprotein M); CIRBP (Cold inducible RNA binding protein); RBMX (RNA binding motif protein X-linked); PTBP1 (Polypyrimidine tract binding protein 1); SYNCRIP (Synaptotagmin binding cytoplasmic RNA interacting protein); RALY (RALY heterogeneous nuclear ribonucleoprotein); HNRNPA2B1 (Heterogeneous nuclear ribonucleoprotein A2/B1); HNRNPH3 (Heterogeneous nuclear ribonucleoprotein H3); HNRNPDL (Heterogeneous nuclear ribonucleoprotein D like); HNRNPD (Heterogeneous nuclear ribonucleoprotein D); FUS (RNA-binding protein FUS-like); HNRNPK (Heterogeneous nuclear ribonucleoprotein K); RALYL (RALY RNA binding protein like); TARDBP (TAR DNA binding protein)
Virion, and RHOBTB1 GTPase cycle: ENSCPUP00000002921 (annotation not available); HNRNPH1 (Heterogeneous nuclear ribonucleoprotein H1); HNRNPAB (Heterogeneous nuclear ribonucleoprotein A/B); HNRNPA0 (Heterogeneous nuclear ribonucleoprotein A0); HNRNPU (Heterogeneous nuclear ribonucleoprotein U); HNRNPA3 (Heterogeneous nuclear ribonucleoprotein A3); HNRNPM (Heterogeneous nuclear ribonucleoprotein M); CIRBP (Cold inducible RNA binding protein); RBMX (RNA binding motif protein X-linked); SYNCRIP (Synaptotagmin binding cytoplasmic RNA interacting protein); RALY (RALY heterogeneous nuclear ribonucleoprotein); HNRNPA2B1 (Heterogeneous nuclear ribonucleoprotein A2/B1); HNRNPH3 (Heterogeneous nuclear ribonucleoprotein H3); HNRNPDL (Heterogeneous nuclear ribonucleoprotein D like); HNRNPD (Heterogeneous nuclear ribonucleoprotein D); FUS (RNA-binding protein FUS-like); HNRNPK (Heterogeneous nuclear ribonucleoprotein K); RALYL (RALY RNA binding protein like)
Virion, and RHOBTB1 GTPase cycle: ENSCPUP00000002921 (annotation not available); HNRNPA0 (Heterogeneous nuclear ribonucleoprotein A0); HNRNPU (Heterogeneous nuclear ribonucleoprotein U); HNRNPA3 (Heterogeneous nuclear ribonucleoprotein A3); HNRNPM (Heterogeneous nuclear ribonucleoprotein M); RBMX (RNA binding motif protein X-linked); RALY (RALY heterogeneous nuclear ribonucleoprotein); HNRNPA2B1 (Heterogeneous nuclear ribonucleoprotein A2/B1); HNRNPH3 (Heterogeneous nuclear ribonucleoprotein H3); HNRNPDL (Heterogeneous nuclear ribonucleoprotein D like); HNRNPK (Heterogeneous nuclear ribonucleoprotein K)
Paraspeckles, and Virion: ENSCPUP00000002921 (annotation not available); HNRNPA3 (Heterogeneous nuclear ribonucleoprotein A3); HNRNPM (Heterogeneous nuclear ribonucleoprotein M); HNRNPA2B1 (Heterogeneous nuclear ribonucleoprotein A2/B1); HNRNPK (Heterogeneous nuclear ribonucleoprotein K)
Repeat in HS1/Cortactin, and Structural constituent of postsynaptic actin cytoskeleton: CTTN (Cortactin); LOC106896589 (Actin, cytoplasmic type 5); LOC106891360 (Thymosin beta-12-like); HCLS1 (Hematopoietic lineage cell-specific protein-like); ACTB (Actin beta); WHAMM (WASP homolog associated with actin, golgi membranes and microtubules)
mRNA 3-end processing, and Positive regulation of mRNA splicing, via spliceosome: ENSCPUP00000003969 (annotation not available); ENSCPUP00000003974 (annotation not available); ENSCPUP00000003978 (annotation not available); SRSF2 (Serine and arginine rich splicing factor 2); LOC106887971 (Serine/arginine-rich splicing factor 5-like); SRSF5 (Serine and arginine rich splicing factor 5); SRSF3 (Serine and arginine rich splicing factor 3); SRSF6 (Serine and arginine rich splicing factor 6); ENSCPUP00000014913 (annotation not available); TRA2A (Transformer 2 alpha homolog); SRSF1 (Serine and arginine rich splicing factor 1); SRPK2 (SRSF protein kinase 2); SRSF4 (Serine and arginine rich splicing factor 4); SRSF11 (Serine and arginine rich splicing factor 11); SRSF10 (Serine and arginine rich splicing factor 10); SRPK1 (SRSF protein kinase 1); ENSCPUP00000029625 (annotation not available)
Mixed, incl. RNA recognition motif. (a.k.a. RRM, RBD, or RNP domain), and Negative regulation of mRNA splicing, via spliceosome: ENSCPUP00000003969 (annotation not available); ENSCPUP00000003974 (annotation not available); SRSF2 (Serine and arginine rich splicing factor 2); SRSF3 (Serine and arginine rich splicing factor 3); SRSF6 (Serine and arginine rich splicing factor 6); ENSCPUP00000014913 (annotation not available); TRA2A (Transformer 2 alpha homolog); SRSF1 (Serine and arginine rich splicing factor 1); SRSF4 (Serine and arginine rich splicing factor 4); SRSF10 (Serine and arginine rich splicing factor 10); SRPK1 (SRSF protein kinase 1)
Mixed, incl. Primary miRNA processing, and Telencephalon regionalization: SRSF2 (Serine and arginine rich splicing factor 2); SRSF3 (Serine and arginine rich splicing factor 3); ENSCPUP00000014913 (annotation not available); SRSF1 (Serine and arginine rich splicing factor 1); SRSF10 (Serine and arginine rich splicing factor 10)
Negative regulation of centriole replication, and Paraspeckles: ENSCPUP00000000048 (annotation not available); ENSCPUP00000000056 (annotation not available); MATR3 (Matrin 3); PTBP2 (Polypyrimidine tract-binding protein 2); SFPQ (Splicing factor proline and glutamine rich)
Domain in DSRM or ZnF_C2H2 domain containing proteins, and mRNA 3-UTR AU-rich region binding: ILF3 (Interleukin enhancer binding factor 3); ENSCPUP00000019385 (annotation not available); STRBP (Spermatid perinuclear RNA binding protein); ILF2 (Interleukin enhancer binding factor 2); ZFR (Zinc finger RNA binding protein)
Mixed, incl. PRP38 family, and LUC7 N_terminus: PRPF38B (pre-mRNA processing factor 38B); LUC7L3 (LUC7 like 3 pre-mRNA splicing factor); ARGLU1 (Arginine and glutamate rich 1); PNISR (PNN interacting serine and arginine rich protein); SREK1 (Splicing regulatory glutamic acid and lysine rich protein 1)
Formin Homology 2 Domain, and Profilin: FMNL1 (Formin like 1); ENSCPUP00000001948 (annotation not available); FMN1 (Formin 1); PFN4 (Profilin family member 4); DIAPH2 (Diaphanous related formin 2); FMNL3 (Formin like 3); LOC106889144 (Uncharacterized LOC106889144); FMNL2 (Formin-like protein 2); HYAL1 (Hyaluronidase 1); PFN2 (Profilin 2); PFN3 (Profilin 3); CCDC174 (Coiled-coil domain containing 174)
Nuclear-transcribed mRNA catabolic process, nonsense-mediated decay, and Transcription export complex: SMG1 (SMG1 nonsense mediated mRNA decay associated PI3K related kinase); POLDIP3 (DNA polymerase delta interacting protein 3); CASC3 (CASC3 exon junction complex subunit); ALYREF (Aly/REF export factor); THOC5 (THO complex 5); UPF3B (UPF3B regulator of nonsense mediated mRNA decay); THOC2 (THO complex 2); PNN (Pinin, desmosome associated protein); TPRG1L (Tumor protein p63 regulated 1 like); WRAP73 (WD repeat containing, antisense to TP73); ENSCPUP00000007954 (annotation not available); GPR162 (G protein-coupled receptor 162); UPF3A (UPF3A regulator of nonsense mediated mRNA decay); ENSCPUP00000009293 (annotation not available); THOC1 (THO complex 1); RBM8A (RNA binding motif protein 8A); DDX51 (DEAD-box helicase 51); THOC3 (KIAA1191 ortholog); SMG7 (SMG7 nonsense mediated mRNA decay factor); RNPS1 (RNA binding protein with serine rich domain 1); MAGOH (Mago homolog, exon junction complex subunit); UPF2 (UPF2 regulator of nonsense mediated mRNA decay); SARNP (SAP domain containing ribonucleoprotein); PYM1 (PYM homolog 1, exon junction complex associated factor); SAP18 (Sin3A associated protein 18); ZGRF1 (Zinc finger GRF-type containing 1); UPF1 (UPF1 RNA helicase and ATPase); ZC3H11A (Zinc finger CCCH-type containing 11A); PNRC2 (Proline rich nuclear receptor coactivator 2); ARHGEF26 (Rho guanine nucleotide exchange factor 26); SMG5 (SMG5 nonsense mediated mRNA decay factor); CHTOP (Chromatin target of PRMT1); S100A1 (S100 calcium binding protein A1); ENSCPUP00000029244 (annotation not available); THOC7 (THO complex 7); LOC106890832 (THO complex subunit 7 homolog); SMG8 (SMG8 nonsense mediated mRNA decay factor); SMG6 (SMG6 nonsense mediated mRNA decay factor)
Transcription export complex, and poly(A)+ mRNA export from nucleus: POLDIP3 (DNA polymerase delta interacting protein 3); ALYREF (Aly/REF export factor); THOC5 (THO complex 5); THOC2 (THO complex 2); TPRG1L (Tumor protein p63 regulated 1 like); WRAP73 (WD repeat containing, antisense to TP73); ENSCPUP00000007954 (annotation not available); GPR162 (G protein-coupled receptor 162); THOC1 (THO complex 1); DDX51 (DEAD-box helicase 51); THOC3 (KIAA1191 ortholog); SARNP (SAP domain containing ribonucleoprotein); ZC3H11A (Zinc finger CCCH-type containing 11A); ARHGEF26 (Rho guanine nucleotide exchange factor 26); CHTOP (Chromatin target of PRMT1); S100A1 (S100 calcium binding protein A1); ENSCPUP00000029244 (annotation not available); THOC7 (THO complex 7); LOC106890832 (THO complex subunit 7 homolog)
Transcription export complex: POLDIP3 (DNA polymerase delta interacting protein 3); ALYREF (Aly/REF export factor); THOC5 (THO complex 5); THOC2 (THO complex 2); THOC1 (THO complex 1); THOC3 (KIAA1191 ortholog); SARNP (SAP domain containing ribonucleoprotein); CHTOP (Chromatin target of PRMT1); THOC7 (THO complex 7); LOC106890832 (THO complex subunit 7 homolog)
THO complex: ALYREF (Aly/REF export factor); THOC5 (THO complex 5); THOC2 (THO complex 2); THOC1 (THO complex 1); THOC3 (KIAA1191 ortholog)
Profilin, and NOSTRIN mediated eNOS trafficking: FMN1 (Formin 1); PFN4 (Profilin family member 4); DIAPH2 (Diaphanous related formin 2); PFN2 (Profilin 2); PFN3 (Profilin 3)
Mixed, incl. Positive regulation of non-motile cilium assembly, and Calyx of Held: TPRG1L (Tumor protein p63 regulated 1 like); WRAP73 (WD repeat containing, antisense to TP73); GPR162 (G protein-coupled receptor 162); DDX51 (DEAD-box helicase 51); ARHGEF26 (Rho guanine nucleotide exchange factor 26)
Exon-exon junction complex, and ASAP complex: SMG1 (SMG1 nonsense mediated mRNA decay associated PI3K related kinase); CASC3 (CASC3 exon junction complex subunit); UPF3B (UPF3B regulator of nonsense mediated mRNA decay); PNN (Pinin, desmosome associated protein); UPF3A (UPF3A regulator of nonsense mediated mRNA decay); ENSCPUP00000009293 (annotation not available); RBM8A (RNA binding motif protein 8A); SMG7 (SMG7 nonsense mediated mRNA decay factor); RNPS1 (RNA binding protein with serine rich domain 1); MAGOH (Mago homolog, exon junction complex subunit); UPF2 (UPF2 regulator of nonsense mediated mRNA decay); PYM1 (PYM homolog 1, exon junction complex associated factor); SAP18 (Sin3A associated protein 18); ZGRF1 (Zinc finger GRF-type containing 1); UPF1 (UPF1 RNA helicase and ATPase); PNRC2 (Proline rich nuclear receptor coactivator 2); SMG5 (SMG5 nonsense mediated mRNA decay factor); SMG8 (SMG8 nonsense mediated mRNA decay factor); SMG6 (SMG6 nonsense mediated mRNA decay factor)
Exon-exon junction complex, and Est1 DNA/RNA binding domain: CASC3 (CASC3 exon junction complex subunit); UPF3B (UPF3B regulator of nonsense mediated mRNA decay); UPF3A (UPF3A regulator of nonsense mediated mRNA decay); ENSCPUP00000009293 (annotation not available); RBM8A (RNA binding motif protein 8A); SMG7 (SMG7 nonsense mediated mRNA decay factor); MAGOH (Mago homolog, exon junction complex subunit); UPF2 (UPF2 regulator of nonsense mediated mRNA decay); PYM1 (PYM homolog 1, exon junction complex associated factor); ZGRF1 (Zinc finger GRF-type containing 1); UPF1 (UPF1 RNA helicase and ATPase); SMG5 (SMG5 nonsense mediated mRNA decay factor); SMG6 (SMG6 nonsense mediated mRNA decay factor)
Exon-exon junction complex: CASC3 (CASC3 exon junction complex subunit); RBM8A (RNA binding motif protein 8A); MAGOH (Mago homolog, exon junction complex subunit); UPF2 (UPF2 regulator of nonsense mediated mRNA decay); PYM1 (PYM homolog 1, exon junction complex associated factor); UPF1 (UPF1 RNA helicase and ATPase)
Est1 DNA/RNA binding domain, and Smg-4/UPF3 family: UPF3A (UPF3A regulator of nonsense mediated mRNA decay); ENSCPUP00000009293 (annotation not available); SMG7 (SMG7 nonsense mediated mRNA decay factor); ZGRF1 (Zinc finger GRF-type containing 1); SMG5 (SMG5 nonsense mediated mRNA decay factor); SMG6 (SMG6 nonsense mediated mRNA decay factor)
Mixed, incl. Processing of Intronless Pre-mRNAs, and DNA-templated transcription, termination: PCF11 (PCF11 cleavage and polyadenylation factor subunit); CPSF2 (Cleavage and polyadenylation specific factor 2); NCBP3 (Nuclear cap binding subunit 3); TRANK1 (Tetratricopeptide repeat and ankyrin repeat containing 1); ZC3H4 (Zinc finger CCCH-type containing 4); PAPOLA (poly(A) polymerase alpha); ZC3H14 (Zinc finger CCCH-type containing 14); CPSF3 (Cleavage and polyadenylation specific factor 3); ZFC3H1 (Zinc finger C3H1-type containing); CPSF6 (Cleavage and polyadenylation specific factor 6); ZC3H6 (Zinc finger CCCH-type containing 6); ENSCPUP00000007456 (annotation not available); CSTF1 (Cleavage stimulation factor subunit 1); CSTF2 (Cleavage stimulation factor subunit 2); WDR82 (WD repeat domain 82); RBM27 (RNA binding motif protein 27); YTHDF1 (YTH N6-methyladenosine RNA binding protein 1); YTHDF3 (YTH N6-methyladenosine RNA binding protein 3); DCLRE1B (DNA cross-link repair 1B); PABPN1L (PABPN1 like, cytoplasmic); MSI1 (Musashi RNA binding protein 1); LOC106887667 (RNA polymerase II subunit A C-terminal domain phosphatase SSU72); ZC3H3 (Zinc finger CCCH-type containing 3); CPSF4 (Cleavage and polyadenylation specific factor 4); NUDT21 (Nudix hydrolase 21); ENSCPUP00000016908 (annotation not available); ENSCPUP00000016910 (annotation not available); MSI2 (Musashi RNA binding protein 2); SCAF4 (SR-related CTD associated factor 4); ENSCPUP00000018951 (annotation not available); SETX (Senataxin); SCAF8 (SR-related CTD associated factor 8); CPSF4L (Cleavage and polyadenylation specific factor 4 like); ENSCPUP00000021307 (annotation not available); CLP1 (Cleavage and polyadenylation factor I subunit 1); SYMPK (Symplekin); ENSCPUP00000023635 (annotation not available); RBM26 (RNA binding motif protein 26); DAZAP1 (DAZ associated protein 1); ENSCPUP00000024562 (annotation not available); RBBP6 (RB binding protein 6, ubiquitin ligase); CSTF3 (Cleavage stimulation factor subunit 3); NCBP2 (Nuclear cap binding protein subunit 2); ENSCPUP00000025917 (annotation not available); LOC106895626 (pre-mRNA 3'-end-processing factor FIP1-like); PAPOLG (poly(A) polymerase gamma); WDR33 (WD repeat domain 33); YTHDF2 (YTH N6-methyladenosine RNA binding protein 2); ENSCPUP00000029440 (annotation not available)
mRNA cleavage factor complex, and mRNA surveillance pathway: PCF11 (PCF11 cleavage and polyadenylation factor subunit); CPSF2 (Cleavage and polyadenylation specific factor 2); NCBP3 (Nuclear cap binding subunit 3); TRANK1 (Tetratricopeptide repeat and ankyrin repeat containing 1); ZC3H4 (Zinc finger CCCH-type containing 4); ZC3H14 (Zinc finger CCCH-type containing 14); CPSF3 (Cleavage and polyadenylation specific factor 3); CPSF6 (Cleavage and polyadenylation specific factor 6); ZC3H6 (Zinc finger CCCH-type containing 6); ENSCPUP00000007456 (annotation not available); CSTF1 (Cleavage stimulation factor subunit 1); CSTF2 (Cleavage stimulation factor subunit 2); WDR82 (WD repeat domain 82); DCLRE1B (DNA cross-link repair 1B); MSI1 (Musashi RNA binding protein 1); LOC106887667 (RNA polymerase II subunit A C-terminal domain phosphatase SSU72); ZC3H3 (Zinc finger CCCH-type containing 3); CPSF4 (Cleavage and polyadenylation specific factor 4); NUDT21 (Nudix hydrolase 21); ENSCPUP00000016908 (annotation not available); ENSCPUP00000016910 (annotation not available); MSI2 (Musashi RNA binding protein 2); SCAF4 (SR-related CTD associated factor 4); ENSCPUP00000018951 (annotation not available); SETX (Senataxin); SCAF8 (SR-related CTD associated factor 8); CPSF4L (Cleavage and polyadenylation specific factor 4 like); ENSCPUP00000021307 (annotation not available); CLP1 (Cleavage and polyadenylation factor I subunit 1); SYMPK (Symplekin); ENSCPUP00000023635 (annotation not available); DAZAP1 (DAZ associated protein 1); ENSCPUP00000024562 (annotation not available); RBBP6 (RB binding protein 6, ubiquitin ligase); CSTF3 (Cleavage stimulation factor subunit 3); NCBP2 (Nuclear cap binding protein subunit 2); ENSCPUP00000025917 (annotation not available); LOC106895626 (pre-mRNA 3'-end-processing factor FIP1-like); PAPOLG (poly(A) polymerase gamma); WDR33 (WD repeat domain 33)
mRNA cleavage factor complex, and poly(U) RNA binding: PCF11 (PCF11 cleavage and polyadenylation factor subunit); CPSF2 (Cleavage and polyadenylation specific factor 2); ZC3H4 (Zinc finger CCCH-type containing 4); ZC3H14 (Zinc finger CCCH-type containing 14); CPSF3 (Cleavage and polyadenylation specific factor 3); CPSF6 (Cleavage and polyadenylation specific factor 6); ZC3H6 (Zinc finger CCCH-type containing 6); ENSCPUP00000007456 (annotation not available); CSTF1 (Cleavage stimulation factor subunit 1); CSTF2 (Cleavage stimulation factor subunit 2); WDR82 (WD repeat domain 82); DCLRE1B (DNA cross-link repair 1B); MSI1 (Musashi RNA binding protein 1); LOC106887667 (RNA polymerase II subunit A C-terminal domain phosphatase SSU72); ZC3H3 (Zinc finger CCCH-type containing 3); CPSF4 (Cleavage and polyadenylation specific factor 4); NUDT21 (Nudix hydrolase 21); ENSCPUP00000016908 (annotation not available); ENSCPUP00000016910 (annotation not available); MSI2 (Musashi RNA binding protein 2); ENSCPUP00000018951 (annotation not available); CPSF4L (Cleavage and polyadenylation specific factor 4 like); ENSCPUP00000021307 (annotation not available); CLP1 (Cleavage and polyadenylation factor I subunit 1); SYMPK (Symplekin); ENSCPUP00000023635 (annotation not available); DAZAP1 (DAZ associated protein 1); ENSCPUP00000024562 (annotation not available); RBBP6 (RB binding protein 6, ubiquitin ligase); CSTF3 (Cleavage stimulation factor subunit 3); ENSCPUP00000025917 (annotation not available); LOC106895626 (pre-mRNA 3'-end-processing factor FIP1-like); PAPOLG (poly(A) polymerase gamma); WDR33 (WD repeat domain 33)
mRNA cleavage factor complex, and Fip1 motif: PCF11 (PCF11 cleavage and polyadenylation factor subunit); CPSF2 (Cleavage and polyadenylation specific factor 2); CPSF3 (Cleavage and polyadenylation specific factor 3); CPSF6 (Cleavage and polyadenylation specific factor 6); ENSCPUP00000007456 (annotation not available); CSTF1 (Cleavage stimulation factor subunit 1); CSTF2 (Cleavage stimulation factor subunit 2); WDR82 (WD repeat domain 82); LOC106887667 (RNA polymerase II subunit A C-terminal domain phosphatase SSU72); ZC3H3 (Zinc finger CCCH-type containing 3); CPSF4 (Cleavage and polyadenylation specific factor 4); NUDT21 (Nudix hydrolase 21); ENSCPUP00000016908 (annotation not available); ENSCPUP00000016910 (annotation not available); ENSCPUP00000018951 (annotation not available); CPSF4L (Cleavage and polyadenylation specific factor 4 like); ENSCPUP00000021307 (annotation not available); CLP1 (Cleavage and polyadenylation factor I subunit 1); SYMPK (Symplekin); ENSCPUP00000023635 (annotation not available); ENSCPUP00000024562 (annotation not available); RBBP6 (RB binding protein 6, ubiquitin ligase); CSTF3 (Cleavage stimulation factor subunit 3); ENSCPUP00000025917 (annotation not available); LOC106895626 (pre-mRNA 3'-end-processing factor FIP1-like); PAPOLG (poly(A) polymerase gamma); WDR33 (WD repeat domain 33)
